16S rRNA modification in Sulfurovum NBC37-1

Genome GCF_000010345.1 (Campylobacterota); 9 of 16 orthologous groups present.

- RsmA, 16S rRNA A1518 and A1519 N6-dimethyltransferase RsmA/KsgA/DIM1 (COG0030; EC 2.1.1.182): SUN_RS12325 (WP_012084142.1, 284 aa)
- RsmD, 16S rRNA G966 N2-methylase RsmD (COG0742; EC 2.1.1.171): SUN_RS06100 (WP_011980869.1, 203 aa)
- RsmE, 16S rRNA U1498 N3-methylase RsmE (COG1385; EC 2.1.1.193): SUN_RS01145 (WP_011979911.1, 223 aa)
- RsmG, 16S rRNA G527 N7-methylase RsmG (COG0357; EC 2.1.1.170): SUN_RS10760 (WP_041672762.1, 196 aa)
- RmsH, 16S rRNA C1402 N4-methylase RsmH (COG0275; EC 2.1.1.199): SUN_RS03275 (WP_011980324.1, 307 aa)
- RsmI, 16S rRNA C1402 (ribose-2'-O) methylase RsmI (COG0313; EC 2.1.1.198): SUN_RS01160 (WP_011979914.1, 270 aa)
- RimM, 16S rRNA maturation factor RimM (COG0806): SUN_RS01925 (WP_011980063.1, 178 aa)
- RsuA, 16S rRNA U516 or 23S rRNA U2605 pseudouridylate synthase RsuA (COG1187; EC 5.4.99.19): SUN_RS03880 (WP_011980437.1, 188 aa), SUN_RS12310 (WP_012084139.1, 281 aa)
- YbeY, 16S rRNA maturation RNase YbeY (COG0319): SUN_RS06520 (WP_011980952.1, 147 aa)
Not found in this genome: RsmB (COG0144), RsmC (COG2813), IMP4 (COG2136), Nop10 (COG2260), Tsr3 (COG2042), GAR1 (COG3277), RlmE (COG0293)
